Organism: Candidatus Methanoliparum sp. LAM-1, genome GCF_020885915.1 (Euryarchaeota); 21 of 26 orthologous groups of one pathway present.

- AlaS, Alanyl-tRNA synthetase (COG0013; EC 6.1.1.7): LPC15_RS06095 (WP_229235337.1, 867 aa)
- AsnS, Aspartyl/asparaginyl-tRNA synthetase (COG0017; EC 6.1.1.22): LPC15_RS01810 (WP_229235002.1, 419 aa)
- ArgS, Arginyl-tRNA synthetase (COG0018; EC 6.1.1.19): LPC15_RS01590 (WP_229234961.1, 569 aa)
- GatA, Asp-tRNAAsn/Glu-tRNAGln amidotransferase A subunit or related amidase (COG0154; EC 6.3.5.7): LPC15_RS00295 (WP_229234717.1, 485 aa)
- GatB, Asp-tRNAAsn/Glu-tRNAGln amidotransferase B subunit (COG0064): LPC15_RS00290 (WP_229234716.1, 500 aa)
- GatC, Asp-tRNAAsn/Glu-tRNAGln amidotransferase C subunit (COG0721): LPC15_RS05970 (WP_229234457.1, 93 aa)
- GRS1, Glycyl-tRNA synthetase (COG0423; EC 6.1.1.14): LPC15_RS04335 (WP_229234157.1, 568 aa)
- HisS, Histidyl-tRNA synthetase (COG0124; EC 6.1.1.21): LPC15_RS00835 (WP_229234820.1, 416 aa)
- IleS, Isoleucyl-tRNA synthetase (COG0060; EC 6.1.1.5): LPC15_RS05205 (WP_229234315.1, 990 aa)
- LeuS, Leucyl-tRNA synthetase (COG0495; EC 6.1.1.4): LPC15_RS04025 (WP_229234097.1, 947 aa)
- LysS, Lysyl-tRNA synthetase (class I) (COG1384; EC 6.1.1.6): LPC15_RS01795 (WP_229235000.1, 501 aa)
- MetG, Methionyl-tRNA synthetase (COG0143; EC 6.1.1.10): LPC15_RS01335 (WP_229234912.1, 686 aa)
- PheS, Phenylalanyl-tRNA synthetase alpha subunit (COG0016; EC 6.1.1.20): LPC15_RS04300 (WP_229234150.1, 504 aa)
- PheT, Phenylalanyl-tRNA synthetase beta subunit (COG0072; EC 6.1.1.20): LPC15_RS04295 (WP_229234149.1, 540 aa)
- ProS, Prolyl-tRNA synthetase (COG0442; EC 6.1.1.15): LPC15_RS00300 (WP_229234718.1, 471 aa)
- SerS, Seryl-tRNA synthetase (COG0172; EC 6.1.1.11): LPC15_RS06460 (WP_229234550.1, 517 aa)
- SepRS, O-phosphoseryl-tRNA(Cys) synthetase (COG2024; EC 6.1.1.27): LPC15_RS03305 (WP_229235295.1, 545 aa)
- TrpS, Tryptophanyl-tRNA synthetase (COG0180; EC 6.1.1.2): LPC15_RS04305 (WP_229234151.1, 433 aa)
- TyrS, Tyrosyl-tRNA synthetase (COG0162; EC 6.1.1.1): LPC15_RS05215 (WP_229234316.1, 314 aa)
- ThrS, Threonyl-tRNA synthetase (COG0441; EC 6.1.1.3): LPC15_RS03950 (WP_229234082.1, 613 aa)
- ValS, Valyl-tRNA synthetase (COG0525; EC 6.1.1.9): LPC15_RS04835 (WP_229234248.1, 880 aa)
Not found in this genome: AspS (COG0173), CysS (COG0215), GlyS (COG0751), GlyQ (COG0752), LysU (COG1190)

Pathway or system: Aminoacyl-tRNA synthetases.
